Organism: Nitrosopumilus zosterae. Proteins placed by automatic annotation (unreviewed entries).

Sub-pathway: FMN from riboflavin (CTP route)
Step 1 of 1: CTP-dependent riboflavin kinase (EC 2.7.1.161). Genes: NZNM25_09490 (A0A2S2KRT0)
  riboflavin + CTP = CDP + FMN + H(+) [RHEA:25021]

Pathway: FMN biosynthesis (cofactor biosynthesis) in Nitrosopumilus zosterae.
